Path2Models BMID000000142770: Histidine metabolism
Organism: Francisella cf. novicida (strain Fx1)
1 reaction and 1 gene.
The model assigns no subsystems; reactions are grouped by the KEGG pathway of their KEGG reaction, so a group may be only a fragment of its pathway. Arrows are two-way because the pipeline did not curate directions.

reaction | equation | compartment | EC | gene rule | PMID
MNXR2964_i: L-histidine carboxy-lyase (histamine-forming) | H(+) + L-histidine zwitterion ⇌ CO(2) + histaminium | intracellular | 4.1.1.22, 4.1.1.28 | FNFX1_1058 | -